A KEGG organism pathway
Organism: Companilactobacillus crustorum (Prokaryotes > Bacteria > Bacilli > Companilactobacillus)
The steps and any description are KEGG's general ones. This genome's genes are matched to them by orthology.

[Reactions]
L-Leucine <=> 4-Methyl-2-oxopentanoate. L-Leucine + 2-Oxoglutarate <=> 4-Methyl-2-oxopentanoate + L-Glutamate (R01090, EC 2.6.1.42). Catalysed by branched-chain amino acid aminotransferase: BI355_1677.
Enzyme N6-(dihydrolipoyl)lysine => Enzyme N6-(lipoyl)lysine. Enzyme N6-(dihydrolipoyl)lysine + NAD+ <=> Enzyme N6-(lipoyl)lysine + NADH + H+ (R07618, EC 1.8.1.4). Catalysed by dihydrolipoyl dehydrogenase: BI355_1263.
Acetyl-CoA <=> Acetoacetyl-CoA. 2 Acetyl-CoA <=> CoA + Acetoacetyl-CoA (R00238, EC 2.3.1.9). Catalysed by acetyl-CoA C-acetyltransferase: BI355_1683.
Acetyl-CoA + Acetoacetyl-CoA => (S)-3-Hydroxy-3-methylglutaryl-CoA. (S)-3-Hydroxy-3-methylglutaryl-CoA + CoA <=> Acetyl-CoA + H2O + Acetoacetyl-CoA (R01978, EC 2.3.3.10). Catalysed by hydroxymethylglutaryl-CoA synthase: BI355_1681.
L-Valine <=> 3-Methyl-2-oxobutanoic acid. L-Valine + 2-Oxoglutarate <=> 3-Methyl-2-oxobutanoic acid + L-Glutamate (R01214, EC 2.6.1.42). Catalysed by branched-chain amino acid aminotransferase: BI355_1677.
L-Isoleucine <=> (S)-3-Methyl-2-oxopentanoic acid. L-Isoleucine + 2-Oxoglutarate <=> (S)-3-Methyl-2-oxopentanoic acid + L-Glutamate (R02199, EC 2.6.1.42). Catalysed by branched-chain amino acid aminotransferase: BI355_1677.

The pathway described above: Valine, leucine and isoleucine degradation - Companilactobacillus crustorum
KEGG pathway lct00280
Class: Metabolism > Amino acid metabolism
